Xylene degradation - Bacillus bombysepticus
KEGG pathway bby00622
Organism: Bacillus bombysepticus (Prokaryotes > Bacteria > Bacilli > Bacillus)
Genes are placed on KEGG's reference pathway by orthology. The organism may not use every step.
Class: Metabolism > Xenobiotics biodegradation and metabolism

## Reactions
  4-Methylcatechol => 2-Hydroxy-5-methyl-cis,cis-muconic semialdehyde. 4-Methylcatechol + Oxygen <=> 2-Hydroxy-5-methyl-cis,cis-muconic semialdehyde (R05295, EC 1.13.11.2). Catalysed by catechol 2,3-dioxygenase: CY96_20975, CY96_16655.
  2-Hydroxy-5-methyl-cis,cis-muconate <=> 2-Oxo-5-methyl-cis-muconate (R05389, EC 5.3.2.6). Catalysed by 4-oxalocrotonate tautomerase: CY96_26015.
  2,3-Dihydroxytoluene => 2-Hydroxy-6-keto-2,4-heptadienoate. 2,3-Dihydroxytoluene + Oxygen <=> 2-Hydroxy-6-keto-2,4-heptadienoate (R04089, EC 1.13.11.2). Catalysed by catechol 2,3-dioxygenase: CY96_20975, CY96_16655.
